Organism: Magnolia biondii
Source: MapMan bin assignment (PLAZA 5.0) (part 1 of 2)

EC_1 oxidoreductases (493):
MBI01_g01244_MAGBIO, MBI01_g06509_MAGBIO, MBI01_g09948_MAGBIO, MBI01_g14217_MAGBIO, MBI01_g14329_MAGBIO, MBI01_g15758_MAGBIO, MBI01_g18361_MAGBIO, MBI01_g20391_MAGBIO, MBI01_g21121_MAGBIO, MBI01_g26626_MAGBIO, MBI01_g26918_MAGBIO, MBI01_g26919_MAGBIO, MBI01_g26920_MAGBIO, MBI01_g28397_MAGBIO, MBI01_g30155_MAGBIO, MBI01_g30156_MAGBIO, MBI01_g30157_MAGBIO, MBI01_g34154_MAGBIO, MBI01_g37348_MAGBIO, MBI01_g39227_MAGBIO, MBI01_g39626_MAGBIO, MBI01_g40598_MAGBIO, MBI01_g42391_MAGBIO, MBI01_g42397_MAGBIO, MBI01_g42475_MAGBIO,
MBI01_g43200_MAGBIO, MBI01_g45393_MAGBIO, MBI01_g45401_MAGBIO, MBI01_g45629_MAGBIO, MBI01_g46757_MAGBIO, MBI01_g46828_MAGBIO, MBI01_g46829_MAGBIO, MBI01_g47546_MAGBIO, MBI01_g48131_MAGBIO, MBI02_g03000_MAGBIO, MBI02_g03075_MAGBIO, MBI02_g05743_MAGBIO, MBI02_g10100_MAGBIO, MBI02_g10999_MAGBIO, MBI02_g12278_MAGBIO, MBI02_g14424_MAGBIO, MBI02_g14425_MAGBIO, MBI02_g14897_MAGBIO, MBI02_g16315_MAGBIO, MBI02_g17332_MAGBIO, MBI02_g18292_MAGBIO, MBI02_g18300_MAGBIO, MBI02_g18302_MAGBIO, MBI02_g18919_MAGBIO, MBI02_g20279_MAGBIO,
MBI02_g20285_MAGBIO, MBI02_g20371_MAGBIO, MBI02_g20373_MAGBIO, MBI02_g20375_MAGBIO, MBI02_g20429_MAGBIO, MBI02_g20430_MAGBIO, MBI02_g20712_MAGBIO, MBI02_g20987_MAGBIO, MBI02_g20989_MAGBIO, MBI02_g21877_MAGBIO, MBI02_g23459_MAGBIO, MBI02_g23460_MAGBIO, MBI02_g25179_MAGBIO, MBI02_g25374_MAGBIO, MBI02_g25406_MAGBIO, MBI02_g35309_MAGBIO, MBI02_g35310_MAGBIO, MBI02_g35496_MAGBIO, MBI02_g35497_MAGBIO, MBI02_g36601_MAGBIO, MBI02_g38756_MAGBIO, MBI02_g38757_MAGBIO, MBI02_g38913_MAGBIO, MBI02_g40470_MAGBIO, MBI02_g44101_MAGBIO,
MBI02_g46869_MAGBIO, MBI03_g05115_MAGBIO, MBI03_g05981_MAGBIO, MBI03_g11129_MAGBIO, MBI03_g11901_MAGBIO, MBI03_g13040_MAGBIO, MBI03_g13108_MAGBIO, MBI03_g14522_MAGBIO, MBI03_g15600_MAGBIO, MBI03_g17133_MAGBIO, MBI03_g20468_MAGBIO, MBI03_g20469_MAGBIO, MBI03_g22269_MAGBIO, MBI03_g22422_MAGBIO, MBI03_g22574_MAGBIO, MBI03_g22575_MAGBIO, MBI03_g22577_MAGBIO, MBI03_g22578_MAGBIO, MBI03_g22579_MAGBIO, MBI03_g28526_MAGBIO, MBI03_g33488_MAGBIO, MBI03_g36709_MAGBIO, MBI03_g39181_MAGBIO, MBI03_g41286_MAGBIO, MBI03_g41287_MAGBIO,
MBI03_g42220_MAGBIO, MBI03_g42749_MAGBIO, MBI03_g45407_MAGBIO, MBI03_g45663_MAGBIO, MBI03_g45665_MAGBIO, MBI03_g46008_MAGBIO, MBI04_g00301_MAGBIO, MBI04_g00302_MAGBIO, MBI04_g00306_MAGBIO, MBI04_g08011_MAGBIO, MBI04_g11431_MAGBIO, MBI04_g14364_MAGBIO, MBI04_g18020_MAGBIO, MBI04_g22917_MAGBIO, MBI04_g23270_MAGBIO, MBI04_g23886_MAGBIO, MBI04_g26782_MAGBIO, MBI04_g26785_MAGBIO, MBI04_g26958_MAGBIO, MBI04_g26977_MAGBIO, MBI04_g28362_MAGBIO, MBI04_g28551_MAGBIO, MBI04_g28553_MAGBIO, MBI04_g28555_MAGBIO, MBI04_g28826_MAGBIO,
MBI04_g29618_MAGBIO, MBI04_g29829_MAGBIO, MBI04_g30107_MAGBIO, MBI04_g30109_MAGBIO, MBI04_g30110_MAGBIO, MBI04_g31952_MAGBIO, MBI04_g31954_MAGBIO, MBI04_g33410_MAGBIO, MBI04_g35663_MAGBIO, MBI04_g35664_MAGBIO, MBI04_g35665_MAGBIO, MBI04_g40366_MAGBIO, MBI04_g43158_MAGBIO, MBI04_g43160_MAGBIO, MBI04_g44733_MAGBIO, MBI04_g44993_MAGBIO, MBI04_g46057_MAGBIO, MBI04_g46575_MAGBIO, MBI05_g00403_MAGBIO, MBI05_g02643_MAGBIO, MBI05_g10289_MAGBIO, MBI05_g16282_MAGBIO, MBI05_g28282_MAGBIO, MBI05_g35182_MAGBIO, MBI05_g35446_MAGBIO,
MBI05_g35628_MAGBIO, MBI05_g36616_MAGBIO, MBI05_g36618_MAGBIO, MBI05_g36619_MAGBIO, MBI05_g38475_MAGBIO, MBI05_g38476_MAGBIO, MBI05_g39313_MAGBIO, MBI05_g41302_MAGBIO, MBI06_g06488_MAGBIO, MBI06_g06690_MAGBIO, MBI06_g18770_MAGBIO, MBI06_g18790_MAGBIO, MBI06_g23039_MAGBIO, MBI06_g24641_MAGBIO, MBI06_g26687_MAGBIO, MBI06_g28665_MAGBIO, MBI06_g28666_MAGBIO, MBI06_g30296_MAGBIO, MBI06_g35041_MAGBIO, MBI06_g38687_MAGBIO, MBI06_g39918_MAGBIO, MBI06_g42159_MAGBIO, MBI06_g42295_MAGBIO, MBI06_g43453_MAGBIO, MBI06_g45079_MAGBIO,
MBI06_g45556_MAGBIO, MBI07_g03901_MAGBIO, MBI07_g03904_MAGBIO, MBI07_g05323_MAGBIO, MBI07_g05324_MAGBIO, MBI07_g07802_MAGBIO, MBI07_g10937_MAGBIO, MBI07_g11271_MAGBIO, MBI07_g11494_MAGBIO, MBI07_g15280_MAGBIO, MBI07_g18717_MAGBIO, MBI07_g18718_MAGBIO, MBI07_g21775_MAGBIO, MBI07_g21776_MAGBIO, MBI07_g21777_MAGBIO, MBI07_g21778_MAGBIO, MBI07_g22514_MAGBIO, MBI07_g22516_MAGBIO, MBI07_g23330_MAGBIO, MBI07_g23331_MAGBIO, MBI07_g25291_MAGBIO, MBI07_g25471_MAGBIO, MBI07_g25473_MAGBIO, MBI07_g32593_MAGBIO, MBI07_g33753_MAGBIO,
MBI07_g35547_MAGBIO, MBI07_g35821_MAGBIO, MBI07_g36897_MAGBIO, MBI07_g41259_MAGBIO, MBI07_g41530_MAGBIO, MBI07_g42491_MAGBIO, MBI07_g44111_MAGBIO, MBI07_g44591_MAGBIO, MBI07_g45792_MAGBIO, MBI07_g47729_MAGBIO, MBI07_g47950_MAGBIO, MBI08_g03689_MAGBIO, MBI08_g32101_MAGBIO, MBI09_g27607_MAGBIO, MBI09_g43921_MAGBIO, MBI09_g46666_MAGBIO, MBI10_g02380_MAGBIO, MBI10_g10246_MAGBIO, MBI10_g11254_MAGBIO, MBI10_g12135_MAGBIO, MBI10_g14633_MAGBIO, MBI10_g15927_MAGBIO, MBI10_g18266_MAGBIO, MBI10_g18269_MAGBIO, MBI10_g18270_MAGBIO,
MBI10_g18271_MAGBIO, MBI10_g21032_MAGBIO, MBI10_g21707_MAGBIO, MBI10_g21710_MAGBIO, MBI10_g21714_MAGBIO, MBI10_g27419_MAGBIO, MBI10_g32342_MAGBIO, MBI10_g34802_MAGBIO, MBI10_g40110_MAGBIO, MBI10_g42854_MAGBIO, MBI10_g42855_MAGBIO, MBI10_g45756_MAGBIO, MBI11_g02030_MAGBIO, MBI11_g02498_MAGBIO, MBI11_g06765_MAGBIO, MBI11_g07708_MAGBIO, MBI11_g07840_MAGBIO, MBI11_g10481_MAGBIO, MBI11_g11716_MAGBIO, MBI11_g11717_MAGBIO, MBI11_g12230_MAGBIO, MBI11_g15875_MAGBIO, MBI11_g19679_MAGBIO, MBI11_g23478_MAGBIO, MBI11_g24655_MAGBIO,
MBI11_g28435_MAGBIO, MBI11_g28437_MAGBIO, MBI11_g31731_MAGBIO, MBI11_g31732_MAGBIO, MBI11_g34192_MAGBIO, MBI11_g39496_MAGBIO, MBI11_g44433_MAGBIO, MBI11_g46687_MAGBIO, MBI12_g02090_MAGBIO, MBI12_g02091_MAGBIO, MBI12_g02353_MAGBIO, MBI12_g02354_MAGBIO, MBI12_g04937_MAGBIO, MBI12_g04938_MAGBIO, MBI12_g10762_MAGBIO, MBI12_g13710_MAGBIO, MBI12_g15034_MAGBIO, MBI12_g15684_MAGBIO, MBI12_g17175_MAGBIO, MBI12_g21444_MAGBIO, MBI12_g30052_MAGBIO, MBI12_g37796_MAGBIO, MBI12_g38318_MAGBIO, MBI12_g38319_MAGBIO, MBI12_g40613_MAGBIO,
MBI12_g44485_MAGBIO, MBI12_g44901_MAGBIO, MBI12_g46948_MAGBIO, MBI12_g46949_MAGBIO, MBI13_g00577_MAGBIO, MBI13_g02166_MAGBIO, MBI13_g05465_MAGBIO, MBI13_g05936_MAGBIO, MBI13_g07370_MAGBIO, MBI13_g07372_MAGBIO, MBI13_g11360_MAGBIO, MBI13_g12056_MAGBIO, MBI13_g12057_MAGBIO, MBI13_g12058_MAGBIO, MBI13_g15300_MAGBIO, MBI13_g16087_MAGBIO, MBI13_g21673_MAGBIO, MBI13_g23450_MAGBIO, MBI13_g23451_MAGBIO, MBI13_g35637_MAGBIO, MBI13_g35638_MAGBIO, MBI13_g36283_MAGBIO, MBI13_g38675_MAGBIO, MBI13_g40108_MAGBIO, MBI13_g41191_MAGBIO,
MBI13_g43927_MAGBIO, MBI13_g44775_MAGBIO, MBI13_g45436_MAGBIO, MBI13_g45501_MAGBIO, MBI14_g03115_MAGBIO, MBI14_g04665_MAGBIO, MBI14_g08026_MAGBIO, MBI14_g08038_MAGBIO, MBI14_g08040_MAGBIO, MBI14_g09014_MAGBIO, MBI14_g21492_MAGBIO, MBI14_g23351_MAGBIO, MBI14_g23485_MAGBIO, MBI14_g24235_MAGBIO, MBI14_g27729_MAGBIO, MBI14_g29145_MAGBIO, MBI14_g36701_MAGBIO, MBI14_g41305_MAGBIO, MBI14_g42954_MAGBIO, MBI14_g45541_MAGBIO, MBI15_g00874_MAGBIO, MBI15_g01591_MAGBIO, MBI15_g02242_MAGBIO, MBI15_g07478_MAGBIO, MBI15_g08960_MAGBIO,
MBI15_g16219_MAGBIO, MBI15_g17563_MAGBIO, MBI15_g19757_MAGBIO, MBI15_g25044_MAGBIO, MBI15_g26707_MAGBIO, MBI15_g27517_MAGBIO, MBI15_g27670_MAGBIO, MBI15_g29719_MAGBIO, MBI15_g30440_MAGBIO, MBI15_g31024_MAGBIO, MBI15_g31027_MAGBIO, MBI15_g31177_MAGBIO, MBI15_g31439_MAGBIO, MBI15_g31440_MAGBIO, MBI15_g38127_MAGBIO, MBI15_g39389_MAGBIO, MBI15_g39390_MAGBIO, MBI15_g44596_MAGBIO, MBI15_g44597_MAGBIO, MBI15_g45512_MAGBIO, MBI15_g47899_MAGBIO, MBI16_g05468_MAGBIO, MBI16_g05652_MAGBIO, MBI16_g05921_MAGBIO, MBI16_g06067_MAGBIO,
MBI16_g06068_MAGBIO, MBI16_g06069_MAGBIO, MBI16_g06070_MAGBIO, MBI16_g06071_MAGBIO, MBI16_g07665_MAGBIO, MBI16_g07726_MAGBIO, MBI16_g07734_MAGBIO, MBI16_g08576_MAGBIO, MBI16_g12460_MAGBIO, MBI16_g13375_MAGBIO, MBI16_g14376_MAGBIO, MBI16_g14378_MAGBIO, MBI16_g14385_MAGBIO, MBI16_g14438_MAGBIO, MBI16_g15382_MAGBIO, MBI16_g15383_MAGBIO, MBI16_g15387_MAGBIO, MBI16_g15524_MAGBIO, MBI16_g16352_MAGBIO, MBI16_g17451_MAGBIO, MBI16_g18430_MAGBIO, MBI16_g18431_MAGBIO, MBI16_g18633_MAGBIO, MBI16_g18979_MAGBIO, MBI16_g20731_MAGBIO,
MBI16_g20737_MAGBIO, MBI16_g21174_MAGBIO, MBI16_g21176_MAGBIO, MBI16_g22306_MAGBIO, MBI16_g22651_MAGBIO, MBI16_g22908_MAGBIO, MBI16_g24667_MAGBIO, MBI16_g26321_MAGBIO, MBI16_g26328_MAGBIO, MBI16_g26382_MAGBIO, MBI16_g26721_MAGBIO, MBI16_g26722_MAGBIO, MBI16_g26807_MAGBIO, MBI16_g30354_MAGBIO, MBI16_g31128_MAGBIO, MBI16_g31130_MAGBIO, MBI16_g31136_MAGBIO, MBI16_g31444_MAGBIO, MBI16_g31471_MAGBIO, MBI16_g31593_MAGBIO, MBI16_g32801_MAGBIO, MBI16_g33217_MAGBIO, MBI16_g34950_MAGBIO, MBI16_g35697_MAGBIO, MBI16_g36484_MAGBIO,
MBI16_g37296_MAGBIO, MBI16_g37298_MAGBIO, MBI16_g39620_MAGBIO, MBI16_g39760_MAGBIO, MBI16_g39761_MAGBIO, MBI16_g39848_MAGBIO, MBI16_g41226_MAGBIO, MBI16_g47228_MAGBIO, MBI17_g00964_MAGBIO, MBI17_g00965_MAGBIO, MBI17_g01158_MAGBIO, MBI17_g01778_MAGBIO, MBI17_g01783_MAGBIO, MBI17_g02194_MAGBIO, MBI17_g05529_MAGBIO, MBI17_g05533_MAGBIO, MBI17_g06166_MAGBIO, MBI17_g07947_MAGBIO, MBI17_g07979_MAGBIO, MBI17_g08168_MAGBIO, MBI17_g08342_MAGBIO, MBI17_g16841_MAGBIO, MBI17_g24631_MAGBIO, MBI17_g24632_MAGBIO, MBI17_g24634_MAGBIO,
MBI17_g25942_MAGBIO, MBI17_g27253_MAGBIO, MBI17_g28351_MAGBIO, MBI17_g34337_MAGBIO, MBI17_g34339_MAGBIO, MBI17_g42804_MAGBIO, MBI17_g42844_MAGBIO, MBI17_g44024_MAGBIO, MBI17_g44025_MAGBIO, MBI17_g45760_MAGBIO, MBI17_g46338_MAGBIO, MBI17_g46339_MAGBIO, MBI17_g46612_MAGBIO, MBI18_g01524_MAGBIO, MBI18_g02637_MAGBIO, MBI18_g03846_MAGBIO, MBI18_g03847_MAGBIO, MBI18_g03848_MAGBIO, MBI18_g03849_MAGBIO, MBI18_g04356_MAGBIO, MBI18_g04684_MAGBIO, MBI18_g04818_MAGBIO, MBI18_g05917_MAGBIO, MBI18_g06096_MAGBIO, MBI18_g06566_MAGBIO,
MBI18_g07583_MAGBIO, MBI18_g09777_MAGBIO, MBI18_g09778_MAGBIO, MBI18_g10018_MAGBIO, MBI18_g10019_MAGBIO, MBI18_g11473_MAGBIO, MBI18_g14021_MAGBIO, MBI18_g19460_MAGBIO, MBI18_g20608_MAGBIO, MBI18_g21365_MAGBIO, MBI18_g21840_MAGBIO, MBI18_g28719_MAGBIO, MBI18_g28721_MAGBIO, MBI18_g31616_MAGBIO, MBI18_g37149_MAGBIO, MBI18_g38520_MAGBIO, MBI18_g42388_MAGBIO, MBI18_g43122_MAGBIO, MBI18_g44000_MAGBIO, MBI18_g46732_MAGBIO, MBI18_g48147_MAGBIO, MBI19_g02319_MAGBIO, MBI19_g03220_MAGBIO, MBI19_g04822_MAGBIO, MBI19_g04824_MAGBIO,
MBI19_g06836_MAGBIO, MBI19_g17445_MAGBIO, MBI19_g18835_MAGBIO, MBI19_g21274_MAGBIO, MBI19_g24054_MAGBIO, MBI19_g24059_MAGBIO, MBI19_g27703_MAGBIO, MBI19_g29887_MAGBIO, MBI19_g32406_MAGBIO, MBI19_g33007_MAGBIO, MBI19_g37036_MAGBIO, MBI19_g41378_MAGBIO, MBI19_g44518_MAGBIO, MBI19_g44519_MAGBIO, MBI19_g45429_MAGBIO, MBI19_g45697_MAGBIO, MBI19_g47929_MAGBIO, MBI19_g47930_MAGBIO

EC_2 transferases (795):
MBI01_g10035_MAGBIO, MBI01_g10124_MAGBIO, MBI01_g11874_MAGBIO, MBI01_g12596_MAGBIO, MBI01_g12597_MAGBIO, MBI01_g12599_MAGBIO, MBI01_g12600_MAGBIO, MBI01_g12601_MAGBIO, MBI01_g14447_MAGBIO, MBI01_g15494_MAGBIO, MBI01_g15679_MAGBIO, MBI01_g17936_MAGBIO, MBI01_g17938_MAGBIO, MBI01_g18360_MAGBIO, MBI01_g18889_MAGBIO, MBI01_g20390_MAGBIO, MBI01_g20392_MAGBIO, MBI01_g20393_MAGBIO, MBI01_g21758_MAGBIO, MBI01_g24372_MAGBIO, MBI01_g24503_MAGBIO, MBI01_g28038_MAGBIO, MBI01_g30456_MAGBIO, MBI01_g31993_MAGBIO, MBI01_g31994_MAGBIO,
MBI01_g31997_MAGBIO, MBI01_g31999_MAGBIO, MBI01_g33691_MAGBIO, MBI01_g33692_MAGBIO, MBI01_g34380_MAGBIO, MBI01_g36099_MAGBIO, MBI01_g40851_MAGBIO, MBI01_g40852_MAGBIO, MBI01_g45278_MAGBIO, MBI02_g01115_MAGBIO, MBI02_g01123_MAGBIO, MBI02_g01125_MAGBIO, MBI02_g02168_MAGBIO, MBI02_g02169_MAGBIO, MBI02_g02797_MAGBIO, MBI02_g03074_MAGBIO, MBI02_g03609_MAGBIO, MBI02_g03987_MAGBIO, MBI02_g03992_MAGBIO, MBI02_g05739_MAGBIO, MBI02_g05875_MAGBIO, MBI02_g09903_MAGBIO, MBI02_g10105_MAGBIO, MBI02_g13011_MAGBIO, MBI02_g13012_MAGBIO,
MBI02_g13013_MAGBIO, MBI02_g13014_MAGBIO, MBI02_g13015_MAGBIO, MBI02_g13020_MAGBIO, MBI02_g16314_MAGBIO, MBI02_g18279_MAGBIO, MBI02_g18288_MAGBIO, MBI02_g19478_MAGBIO, MBI02_g21889_MAGBIO, MBI02_g22347_MAGBIO, MBI02_g23137_MAGBIO, MBI02_g23217_MAGBIO, MBI02_g23218_MAGBIO, MBI02_g23714_MAGBIO, MBI02_g24292_MAGBIO, MBI02_g27281_MAGBIO, MBI02_g27282_MAGBIO, MBI02_g27283_MAGBIO, MBI02_g27284_MAGBIO, MBI02_g27285_MAGBIO, MBI02_g27287_MAGBIO, MBI02_g27288_MAGBIO, MBI02_g31860_MAGBIO, MBI02_g32402_MAGBIO, MBI02_g35317_MAGBIO,
MBI02_g35534_MAGBIO, MBI02_g35909_MAGBIO, MBI02_g37077_MAGBIO, MBI02_g37285_MAGBIO, MBI02_g41660_MAGBIO, MBI02_g41949_MAGBIO, MBI02_g41950_MAGBIO, MBI02_g41951_MAGBIO, MBI02_g42465_MAGBIO, MBI02_g43688_MAGBIO, MBI02_g45342_MAGBIO, MBI02_g46059_MAGBIO, MBI03_g05127_MAGBIO, MBI03_g11321_MAGBIO, MBI03_g18670_MAGBIO, MBI03_g20848_MAGBIO, MBI03_g22582_MAGBIO, MBI03_g24009_MAGBIO, MBI03_g24252_MAGBIO, MBI03_g27103_MAGBIO, MBI03_g29280_MAGBIO, MBI03_g33487_MAGBIO, MBI03_g35295_MAGBIO, MBI03_g37764_MAGBIO, MBI03_g38316_MAGBIO,
MBI03_g45377_MAGBIO, MBI04_g06290_MAGBIO, MBI04_g06985_MAGBIO, MBI04_g09598_MAGBIO, MBI04_g11515_MAGBIO, MBI04_g13258_MAGBIO, MBI04_g13848_MAGBIO, MBI04_g14207_MAGBIO, MBI04_g14208_MAGBIO, MBI04_g14209_MAGBIO, MBI04_g14210_MAGBIO, MBI04_g14212_MAGBIO, MBI04_g14213_MAGBIO, MBI04_g14258_MAGBIO, MBI04_g14397_MAGBIO, MBI04_g14928_MAGBIO, MBI04_g15579_MAGBIO, MBI04_g17677_MAGBIO, MBI04_g20762_MAGBIO, MBI04_g20823_MAGBIO, MBI04_g22182_MAGBIO, MBI04_g22931_MAGBIO, MBI04_g25407_MAGBIO, MBI04_g26116_MAGBIO, MBI04_g30783_MAGBIO,
MBI04_g30801_MAGBIO, MBI04_g31152_MAGBIO, MBI04_g32784_MAGBIO, MBI04_g32786_MAGBIO, MBI04_g32787_MAGBIO, MBI04_g32799_MAGBIO, MBI04_g34093_MAGBIO, MBI04_g34094_MAGBIO, MBI04_g34386_MAGBIO, MBI04_g35124_MAGBIO, MBI04_g35126_MAGBIO, MBI04_g36069_MAGBIO, MBI04_g36331_MAGBIO, MBI04_g36446_MAGBIO, MBI04_g36447_MAGBIO, MBI04_g36448_MAGBIO, MBI04_g36951_MAGBIO, MBI04_g37584_MAGBIO, MBI04_g37848_MAGBIO, MBI04_g37849_MAGBIO, MBI04_g40029_MAGBIO, MBI04_g40505_MAGBIO, MBI04_g40507_MAGBIO, MBI04_g42785_MAGBIO, MBI04_g43052_MAGBIO,
MBI04_g43808_MAGBIO, MBI04_g46403_MAGBIO, MBI04_g46405_MAGBIO, MBI04_g46722_MAGBIO, MBI04_g48051_MAGBIO, MBI05_g01273_MAGBIO, MBI05_g03453_MAGBIO, MBI05_g03763_MAGBIO, MBI05_g04121_MAGBIO, MBI05_g04453_MAGBIO, MBI05_g07848_MAGBIO, MBI05_g08295_MAGBIO, MBI05_g10281_MAGBIO, MBI05_g14185_MAGBIO, MBI05_g18275_MAGBIO, MBI05_g19988_MAGBIO, MBI05_g22872_MAGBIO, MBI05_g22873_MAGBIO, MBI05_g22875_MAGBIO, MBI05_g23409_MAGBIO, MBI05_g23516_MAGBIO, MBI05_g26196_MAGBIO, MBI05_g26509_MAGBIO, MBI05_g29013_MAGBIO, MBI05_g29015_MAGBIO,
MBI05_g29540_MAGBIO, MBI05_g29541_MAGBIO, MBI05_g32466_MAGBIO, MBI05_g32467_MAGBIO, MBI05_g32468_MAGBIO, MBI05_g32469_MAGBIO, MBI05_g33719_MAGBIO, MBI05_g34466_MAGBIO, MBI05_g34493_MAGBIO, MBI05_g34727_MAGBIO, MBI05_g34731_MAGBIO, MBI05_g36580_MAGBIO, MBI05_g36582_MAGBIO, MBI05_g36585_MAGBIO, MBI05_g46325_MAGBIO, MBI05_g47080_MAGBIO, MBI05_g47548_MAGBIO, MBI06_g00791_MAGBIO, MBI06_g00800_MAGBIO, MBI06_g00808_MAGBIO, MBI06_g00813_MAGBIO, MBI06_g00814_MAGBIO, MBI06_g00815_MAGBIO, MBI06_g02233_MAGBIO, MBI06_g04697_MAGBIO,
MBI06_g08460_MAGBIO, MBI06_g08514_MAGBIO, MBI06_g09867_MAGBIO, MBI06_g10745_MAGBIO, MBI06_g12563_MAGBIO, MBI06_g14247_MAGBIO, MBI06_g14317_MAGBIO, MBI06_g16698_MAGBIO, MBI06_g17208_MAGBIO, MBI06_g18006_MAGBIO, MBI06_g18793_MAGBIO, MBI06_g20961_MAGBIO, MBI06_g28845_MAGBIO, MBI06_g30606_MAGBIO, MBI06_g30829_MAGBIO, MBI06_g32752_MAGBIO, MBI06_g35672_MAGBIO, MBI06_g36501_MAGBIO, MBI06_g37169_MAGBIO, MBI06_g37674_MAGBIO, MBI06_g38102_MAGBIO, MBI06_g39245_MAGBIO, MBI06_g42699_MAGBIO, MBI06_g43279_MAGBIO, MBI06_g43812_MAGBIO,
MBI06_g44535_MAGBIO, MBI06_g46659_MAGBIO, MBI06_g47001_MAGBIO, MBI06_g47104_MAGBIO, MBI07_g00459_MAGBIO, MBI07_g02624_MAGBIO, MBI07_g02625_MAGBIO, MBI07_g02630_MAGBIO, MBI07_g02632_MAGBIO, MBI07_g03720_MAGBIO, MBI07_g04035_MAGBIO, MBI07_g06202_MAGBIO, MBI07_g06911_MAGBIO, MBI07_g06920_MAGBIO, MBI07_g07336_MAGBIO, MBI07_g07799_MAGBIO, MBI07_g07831_MAGBIO, MBI07_g09258_MAGBIO, MBI07_g11495_MAGBIO, MBI07_g11498_MAGBIO, MBI07_g11734_MAGBIO, MBI07_g17485_MAGBIO, MBI07_g18709_MAGBIO, MBI07_g19146_MAGBIO, MBI07_g19157_MAGBIO,
MBI07_g19159_MAGBIO, MBI07_g20241_MAGBIO, MBI07_g21070_MAGBIO, MBI07_g21071_MAGBIO, MBI07_g21074_MAGBIO, MBI07_g21390_MAGBIO, MBI07_g24022_MAGBIO, MBI07_g24341_MAGBIO, MBI07_g24361_MAGBIO, MBI07_g24746_MAGBIO, MBI07_g24855_MAGBIO, MBI07_g25672_MAGBIO, MBI07_g25974_MAGBIO, MBI07_g27261_MAGBIO, MBI07_g27647_MAGBIO, MBI07_g29083_MAGBIO, MBI07_g29090_MAGBIO, MBI07_g30988_MAGBIO, MBI07_g31513_MAGBIO, MBI07_g32038_MAGBIO, MBI07_g32589_MAGBIO, MBI07_g32596_MAGBIO, MBI07_g35379_MAGBIO, MBI07_g35380_MAGBIO, MBI07_g36521_MAGBIO,
MBI07_g37201_MAGBIO, MBI07_g37610_MAGBIO, MBI07_g38451_MAGBIO, MBI07_g39640_MAGBIO, MBI07_g39643_MAGBIO, MBI07_g39645_MAGBIO, MBI07_g39646_MAGBIO, MBI07_g39647_MAGBIO, MBI07_g40369_MAGBIO, MBI07_g42022_MAGBIO, MBI07_g42375_MAGBIO, MBI07_g43552_MAGBIO, MBI07_g43553_MAGBIO, MBI07_g43636_MAGBIO, MBI07_g43639_MAGBIO, MBI07_g43899_MAGBIO, MBI07_g44726_MAGBIO, MBI07_g44745_MAGBIO, MBI07_g44747_MAGBIO, MBI07_g44922_MAGBIO, MBI07_g44923_MAGBIO, MBI07_g45481_MAGBIO, MBI07_g45482_MAGBIO, MBI07_g46615_MAGBIO, MBI07_g46629_MAGBIO,
MBI07_g46754_MAGBIO, MBI07_g47674_MAGBIO, MBI08_g04315_MAGBIO, MBI08_g04321_MAGBIO, MBI08_g05383_MAGBIO, MBI08_g05395_MAGBIO, MBI08_g05566_MAGBIO, MBI08_g07887_MAGBIO, MBI08_g18057_MAGBIO, MBI08_g18355_MAGBIO, MBI08_g25566_MAGBIO, MBI08_g25832_MAGBIO, MBI08_g25835_MAGBIO, MBI08_g28973_MAGBIO, MBI08_g30811_MAGBIO, MBI08_g30814_MAGBIO, MBI08_g34511_MAGBIO, MBI08_g36668_MAGBIO, MBI08_g36669_MAGBIO, MBI08_g36673_MAGBIO, MBI08_g38853_MAGBIO, MBI08_g40515_MAGBIO, MBI08_g42415_MAGBIO, MBI09_g03810_MAGBIO, MBI09_g03812_MAGBIO,
MBI09_g07122_MAGBIO, MBI09_g12163_MAGBIO, MBI09_g15693_MAGBIO, MBI09_g25174_MAGBIO, MBI09_g27002_MAGBIO, MBI09_g27003_MAGBIO, MBI09_g27004_MAGBIO, MBI09_g36744_MAGBIO, MBI09_g41594_MAGBIO, MBI10_g00748_MAGBIO, MBI10_g05774_MAGBIO, MBI10_g07095_MAGBIO, MBI10_g11260_MAGBIO, MBI10_g16804_MAGBIO, MBI10_g16836_MAGBIO, MBI10_g18317_MAGBIO, MBI10_g27406_MAGBIO, MBI10_g28015_MAGBIO, MBI10_g33305_MAGBIO, MBI10_g35391_MAGBIO, MBI10_g37691_MAGBIO, MBI10_g37692_MAGBIO, MBI10_g38929_MAGBIO, MBI10_g39117_MAGBIO, MBI10_g39124_MAGBIO

MapMan bin: Enzyme classification
Identifier: 50
Child terms with annotated genes: Enzyme classification > EC_1 oxidoreductases (493); Enzyme classification > EC_2 transferases (795); Enzyme classification > EC_3 hydrolases (265); Enzyme classification > EC_4 lyases (76); Enzyme classification > EC_5 isomerases (16); Enzyme classification > EC_6 ligases (13)
